Pathway: Folate transport and metabolism - Kitasatospora dryopteridis KL5
KEGG pathway kdr04981
Organism: Kitasatospora dryopteridis KL5 (Prokaryotes > Bacteria > Actinomycetota > Kitasatosporales)
Genes are placed on KEGG's reference pathway by orthology. The organism may not use every step.
Only part of this genome's gene assignments is listed here.
Class: Organismal Systems > Digestive system

## Genes
* mmuM (ACQ614_07195): homocysteine S-methyltransferase [K00547; EC 2.1.1.10]
